# D-Glutamine and D-Glutamate Metabolism (SMP0385158)

Organism: Aeromonas caviae Ae398
Category: Metabolite Pathway / Metabolic
Propagated by homology from SMP0000792

## Description
L-Glutamine is transported into the cytoplasm through a glutamine ABC transporter. Once inside, L-glutamine is metabolized with glutaminase to produce an L-glutamic acid. This process can be reversed through a glutamine synthetase resulting in L-glutamine. L-glutamic acid can also be transported into the cytoplasm through various methods: a glutamate/aspartate:H+ symporter GltP, a glutamate:sodium symporter, or a glutamate/aspartate ABC transporter. L-Glutamic acid can proceed to L-glutamate metabolism or it can undergo a reversible reaction through a glutamate racemase resulting in D-glutamic acid. This compound can also be obtained from D-glutamine interacting with a glutaminase. D-Glutamic acid reacts with UDP-N-acetylmuramoyl-L-alanine through an ATP-driven UDP-N-acetylmuramoylalanine-D-glutamate ligase resulting in a UDP-N-acetylmuramoyl-L-alanyl-D-glutamate which is then integrated into peptidoglycan biosynthesis. UDP-N-acetylmuramoyl-L-alanine comes from the amino sugar and nucleotide sugar metabolism product, UDP-N-acetylmuraminate which reacts with L-alanine through an ATP-driven UDP-N-acetylmuramate-L-alanine ligase.

## Compounds and other labels in the diagram
Adenosine diphosphate; Adenosine tetraphosphate; Adenosine triphosphate; Ammonia; Ammonium; D-Glutamic acid; D-Glutamine; Hydrogen Ion; L-Alanine; L-Glutamic acid; L-Glutamine; Phosphate; Sodium; UDP-N-acetylmuraminate; UDP-N-acetylmuramoyl-L-alanine; UDP-N-acetylmuramoyl-L-alanyl-D-glutamate; Water